Organism: Succiniclasticum ruminis DSM 9236. Proteins placed by automatic annotation (unreviewed entries).

Sub-pathway: (S)-dihydroorotate from bicarbonate
Step 1 of 3: carbamoyl-phosphate synthase (glutamine-hydrolyzing) (EC 6.3.5.5); glutaminase (EC 3.5.1.2). Genes: carA (SAMN05216245_10655, A0A1I2AMD7)
  hydrogencarbonate + L-glutamine + 2 ATP + H2O = carbamoyl phosphate + L-glutamate + 2 ADP + phosphate + 2 H(+) [RHEA:18633]
  L-glutamine + H2O = L-glutamate + NH4(+) [RHEA:15889]
Step 1 of 3: carbamoyl-phosphate synthase (glutamine-hydrolyzing) (EC 6.3.5.5); carbamoyl-phosphate synthase (ammonia) (EC 6.3.4.16). Genes: carB (SAMN05216245_10654, A0A1I2AK59), SAMN05216245_108100 (A0A1I2BC65)
  hydrogencarbonate + L-glutamine + 2 ATP + H2O = carbamoyl phosphate + L-glutamate + 2 ADP + phosphate + 2 H(+) [RHEA:18633]
  hydrogencarbonate + NH4(+) + 2 ATP = carbamoyl phosphate + 2 ADP + phosphate + 2 H(+) [RHEA:18029]
Step 2 of 3: aspartate carbamoyltransferase (EC 2.1.3.2). Genes: pyrB (SAMN05216245_103217, A0A1I1ZBN9)
  carbamoyl phosphate + L-aspartate = N-carbamoyl-L-aspartate + phosphate + H(+) [RHEA:20013]
Step 3 of 3: dihydroorotase (EC 3.5.2.3). Genes: pyrC (SAMN05216245_103218, A0A1I1ZBY7)
  (S)-dihydroorotate + H2O = N-carbamoyl-L-aspartate + H(+) [RHEA:24296]

Sub-pathway: UMP from orotate
Step 1 of 2: orotate phosphoribosyltransferase (EC 2.4.2.10). Genes: pyrE (SAMN05216245_103222, A0A1I1ZG85)
  orotidine 5'-phosphate + diphosphate = orotate + 5-phospho-alpha-D-ribose 1-diphosphate [RHEA:10380]
Step 2 of 2: orotidine-5'-phosphate decarboxylase (EC 4.1.1.23). Genes: pyrF (SAMN05216245_103221, A0A1I1ZFI9)
  orotidine 5'-phosphate + H(+) = UMP + CO2 [RHEA:11596]

Not placed at a step:
Member. Genes: pyrD (SAMN05216245_103220, A0A1I1ZC51)
  (S)-dihydroorotate + A = orotate + AH2 [RHEA:18073]
Other members. Genes: pyrK (SAMN05216245_103219, A0A1I1ZBL4)

Pathway: UMP biosynthesis via de novo pathway (pyrimidine metabolism) in Succiniclasticum ruminis DSM 9236.
